Popdc1
Organism: Mus musculus (translated from human by orthology)
Evidence: text mining, prediction, high-throughput screens or automatic expansion of pathway diagrams; not curated as such by hand
Identifier: Q9ES83
Protein name: Popeye domain-containing protein 1

Text-mined or predicted regulation:
Transcription factors without a cited paper, each regulates transcription of Popdc1: Cbx2 [ReMap, DoRothEA confidence D]; Ctcf, Egr1, Foxa1, Hnf4a, Tfap2c [PAZAR, DoRothEA confidence D]; Esr2 [HOCOMOCO, JASPAR, ReMap, DoRothEA confidence C]